# Lipid metabolism > glycerolipid biosynthesis > phosphatidate > plastidial phosphatidate biosynthesis > lysophosphatidate acyltransferase (ATS2)

Organism: Digitaria exilis
Source: MapMan bin assignment (PLAZA 5.0)

Genes assigned to this bin (2):
- Dexi9A01G0019390
- Dexi9B01G0018940

Identifier: 5.2.1.1.3
Parent bin: Lipid metabolism > glycerolipid biosynthesis > phosphatidate > plastidial phosphatidate biosynthesis
